Phenylpropanoid biosynthesis - Vicia villosa (hairy vetch)
KEGG pathway vvo00940
Organism: Vicia villosa (hairy vetch) (Eukaryotes > Plants > Eudicots > Pea family)
Projected from a reference pathway through KEGG orthologs, so not all of it need apply to this organism.
Class: Metabolism > Biosynthesis of other secondary metabolites

Phenylpropanoids are a group of plant secondary metabolites derived from phenylalanine and having a wide variety of functions both as structural and signaling molecules. Phenylalanine is first converted to cinnamic acid by deamination. It is followed by hydroxylation and frequent methylation to generate coumaric acid and other acids with a phenylpropane (C6-C3) unit. Reduction of the CoA-activated carboxyl groups of these acids results in the corresponding aldehydes and alcohols. The alcohols are called monolignols, the starting compounds for biosynthesis of lignin.

Monolignol biosynthesis, phenylalanine/tyrosine => monolignol (module M00039, complete in this genome):
(1) L-Phenylalanine => trans-Cinnamate. L-Phenylalanine <=> trans-Cinnamate + Ammonia (R00697, EC 4.3.1.24). Catalysed by phenylalanine ammonia-lyase: 131643745, 131644608, 131610247, 131610248, 131610251, 131610252, 131610845, 131610846, 131610847, 131610848, 131615625, 131598457.
(2) trans-Cinnamate => 4-Coumarate. trans-Cinnamate + [Reduced NADPH---hemoprotein reductase] + Oxygen <=> 4-Coumarate + [Oxidized NADPH---hemoprotein reductase] + H2O (R02253, EC 1.14.14.91). Catalysed by trans-cinnamate 4-monooxygenase: 131609836, 131620831.
(3) New starting compound: L-Tyrosine => 4-Coumarate. Reaction R00737. No gene is listed for this step.
(4) 4-Coumarate => p-Coumaroyl-CoA. ATP + 4-Coumarate + CoA <=> AMP + Diphosphate + p-Coumaroyl-CoA (R01616, EC 6.2.1.12). Catalysed by 4-coumarate--CoA ligase: 131623964, 131662073, 131607182, 131609069, 131628355, 131652548, 131653860, 131654001, 131601042, 131637055, 131621448, 131638797, 131658741.
(5) p-Coumaroyl-CoA => 4-Hydroxycinnamyl aldehyde. 4-Hydroxycinnamyl aldehyde + CoA + NADP+ <=> p-Coumaroyl-CoA + NADPH + H+ (R01615, EC 1.2.1.44). Catalysed by cinnamoyl-CoA reductase: 131606100, 131633051, 131654035.
(6) 4-Hydroxycinnamyl aldehyde => 4-Coumaryl alcohol. 4-Hydroxycinnamyl aldehyde + NADPH + H+ <=> 4-Coumaryl alcohol + NADP+ (R07437, EC 1.1.1.195). Catalysed by cinnamyl-alcohol dehydrogenase: 131624864, 131643341, 131607588, 131594223, 131602820; cinnamyl-alcohol dehydrogenase: 131595323, 131638234, 131638240, 131603085, 131603087.
(7) From the product of step 4: p-Coumaroyl-CoA => 4-Coumaroylshikimate. p-Coumaroyl-CoA + Shikimate <=> CoA + 4-Coumaroylshikimate (R02416, EC 2.3.1.133). Catalysed by shikimate O-hydroxycinnamoyltransferase: 131641783, 131641914, 131606643, 131606654, 131642417, 131642418, 131606698, 131625618, 131625620, 131625624, 131662458, 131662460, 131609939, 131628424, 131628425, 131628428, 131649447, 131650441, 131612291, 131612292, 131612307, 131612308, 131596169, 131596182, 131596183, 131635683, 131635684, 131654007, 131601101, 131656710, 131656713, 131656714, 131656723, 131656730, 131656735, 131656736, 131659059.
(8) 4-Coumaroylshikimate => 5-O-Caffeoylshikimic acid. 4-Coumaroylshikimate + [Reduced NADPH---hemoprotein reductase] + Oxygen <=> 5-O-Caffeoylshikimic acid + [Oxidized NADPH---hemoprotein reductase] + H2O (R06582, EC 1.14.14.96). Catalysed by 5-O-(4-coumaroyl)-D-quinate 3'-monooxygenase: 131609986, 131622232.
(9) 5-O-Caffeoylshikimic acid => Caffeoyl-CoA. 5-O-Caffeoylshikimic acid + CoA <=> Caffeoyl-CoA + Shikimate (R07433, EC 2.3.1.133). Catalysed by shikimate O-hydroxycinnamoyltransferase: 131641783, 131641914, 131606643, 131606654, 131642417, 131642418, 131606698, 131625618, 131625620, 131625624, 131662458, 131662460, 131609939, 131628424, 131628425, 131628428, 131649447, 131650441, 131612291, 131612292, 131612307, 131612308, 131596169, 131596182, 131596183, 131635683, 131635684, 131654007, 131601101, 131656710, 131656713, 131656714, 131656723, 131656730, 131656735, 131656736, 131659059.
(10) Caffeoyl-CoA => Feruloyl-CoA. S-Adenosyl-L-methionine + Caffeoyl-CoA <=> S-Adenosyl-L-homocysteine + Feruloyl-CoA (R01942, EC 2.1.1.104). Catalysed by caffeoyl-CoA O-methyltransferase: 131603783, 131607412, 131607526, 131607555, 131607568, 131607603, 131607734, 131598665, 131618201, 131636804, 131639364, 131639373, 131639385, 131639394, 131639405, 131639422, 131639444, 131639454.
(11) Feruloyl-CoA => Coniferyl aldehyde. Coniferyl aldehyde + CoA + NADP+ <=> Feruloyl-CoA + NADPH + H+ (R02193, EC 1.2.1.44). Catalysed by cinnamoyl-CoA reductase: 131606100, 131633051, 131654035.
(12) Coniferyl aldehyde => Coniferyl alcohol. Coniferyl alcohol + NADP+ <=> Coniferyl aldehyde + NADPH + H+ (R02593, EC 1.1.1.195). Catalysed by cinnamyl-alcohol dehydrogenase: 131624864, 131643341, 131607588, 131594223, 131602820; cinnamyl-alcohol dehydrogenase: 131595323, 131638234, 131638240, 131603085, 131603087.
(13) From the product of step 11: Coniferyl aldehyde => 5-Hydroxyconiferaldehyde. Coniferyl aldehyde + NADPH + H+ + Oxygen <=> 5-Hydroxyconiferaldehyde + NADP+ + H2O (R06572, EC 1.14.13.-). Catalysed by ferulate-5-hydroxylase: 131607098, 131652033, 131640564.
(14) 5-Hydroxyconiferaldehyde => Sinapoyl aldehyde. 5-Hydroxyconiferaldehyde + S-Adenosyl-L-methionine <=> Sinapoyl aldehyde + S-Adenosyl-L-homocysteine (R06576, EC 2.1.1.68). Catalysed by caffeic acid 3-O-methyltransferase / acetylserotonin O-methyltransferase / flavone 3'-O-methyltransferase: 131661230, 131645931, 131645933, 131645955, 131610788, 131650899, 131615633.
(15) Sinapoyl aldehyde => Sinapyl alcohol. Sinapyl alcohol + NADP+ <=> Sinapoyl aldehyde + NADPH + H+ (R03918, EC 1.1.1.195). Catalysed by cinnamyl-alcohol dehydrogenase: 131624864, 131643341, 131607588, 131594223, 131602820; cinnamyl-alcohol dehydrogenase: 131595323, 131638234, 131638240, 131603085, 131603087.

Further reactions:
* trans-Cinnamate => Cinnamoyl-CoA. ATP + trans-Cinnamate + CoA <=> AMP + Diphosphate + Cinnamoyl-CoA (R02255, EC 6.2.1.12). Catalysed by 4-coumarate--CoA ligase: 131623964, 131662073, 131607182, 131609069, 131628355, 131652548, 131653860, 131654001, 131601042, 131637055, 131621448, 131638797, 131658741.
* Cinnamoyl-CoA => Cinnamaldehyde. Cinnamaldehyde + CoA + NADP+ <=> Cinnamoyl-CoA + NADPH + H+ (R02506, EC 1.2.1.44). Catalysed by cinnamoyl-CoA reductase: 131606100, 131633051, 131654035.
* Cinnamoyl-CoA => p-Coumaroyl-CoA. Cinnamoyl-CoA + [Reduced NADPH---hemoprotein reductase] + Oxygen <=> p-Coumaroyl-CoA + [Oxidized NADPH---hemoprotein reductase] + H2O (R08815, EC 1.14.14.91). Catalysed by trans-cinnamate 4-monooxygenase: 131609836, 131620831.
* p-Coumaroyl-CoA => p-Coumaroyl quinic acid. p-Coumaroyl-CoA + Quinate <=> CoA + p-Coumaroyl quinic acid (R07432, EC 2.3.1.133). Catalysed by shikimate O-hydroxycinnamoyltransferase: 131641783, 131641914, 131606643, 131606654, 131642417, 131642418, 131606698, 131625618, 131625620, 131625624, 131662458, 131662460, 131609939, 131628424, 131628425, 131628428, 131649447, 131650441, 131612291, 131612292, 131612307, 131612308, 131596169, 131596182, 131596183, 131635683, 131635684, 131654007, 131601101, 131656710, 131656713, 131656714, 131656723, 131656730, 131656735, 131656736, 131659059.
* p-Coumaroyl quinic acid => Chlorogenate. p-Coumaroyl quinic acid + [Reduced NADPH---hemoprotein reductase] + Oxygen <=> Chlorogenate + [Oxidized NADPH---hemoprotein reductase] + H2O (R04342, EC 1.14.14.96). Catalysed by 5-O-(4-coumaroyl)-D-quinate 3'-monooxygenase: 131609986, 131622232.
* Chlorogenate => Caffeoyl-CoA. Caffeoyl-CoA + Quinate <=> CoA + Chlorogenate (R01945, EC 2.3.1.133). Catalysed by shikimate O-hydroxycinnamoyltransferase: 131641783, 131641914, 131606643, 131606654, 131642417, 131642418, 131606698, 131625618, 131625620, 131625624, 131662458, 131662460, 131609939, 131628424, 131628425, 131628428, 131649447, 131650441, 131612291, 131612292, 131612307, 131612308, 131596169, 131596182, 131596183, 131635683, 131635684, 131654007, 131601101, 131656710, 131656713, 131656714, 131656723, 131656730, 131656735, 131656736, 131659059.
* Caffeoyl-CoA => Caffeic aldehyde. Caffeic aldehyde + CoA + NADP+ <=> Caffeoyl-CoA + NADPH + H+ (R01941, EC 1.2.1.44). Catalysed by cinnamoyl-CoA reductase: 131606100, 131633051, 131654035.
* Caffeic aldehyde => Caffeyl alcohol. Caffeic aldehyde + NADPH + H+ <=> Caffeyl alcohol + NADP+ (R06571, EC 1.1.1.195). Catalysed by cinnamyl-alcohol dehydrogenase: 131624864, 131643341, 131607588, 131594223, 131602820.
* Caffeyl alcohol => Coniferyl alcohol. Caffeyl alcohol + S-Adenosyl-L-methionine <=> Coniferyl alcohol + S-Adenosyl-L-homocysteine (R06575, EC 2.1.1.68). Catalysed by caffeic acid 3-O-methyltransferase / acetylserotonin O-methyltransferase / flavone 3'-O-methyltransferase: 131661230, 131645931, 131645933, 131645955, 131610788, 131650899, 131615633.
* Coniferyl alcohol => Coniferin. UDP-glucose + Coniferyl alcohol <=> UDP + Coniferin (R02594, EC 2.4.1.111). Catalysed by coniferyl-alcohol glucosyltransferase: 131646802, 131646803.
* Coniferyl alcohol <=> Guaiacyl lignin (R02596, EC 1.11.1.7). Catalysed by peroxidase: 131604079, 131604083, 131623380, 131640759, 131641711, 131661177, 131661178, 131661179, 131661227, 131606372, 131606373, 131606374, 131606375, 131624717, 131624718, 131624729, 131642234, 131642836, 131606729, 131606732, 131606794, 131607120, 131607121, 131607124, 131607125, 131607126, 131625048, 131625334, 131625339, 131625691, 131625692, 131625694, 131625697, 131625722, 131625723, 131625724, 131625725, 131643524, 131643907, 131643963, 131608521, 131608825, 131626275, 131626282, 131627005, 131627058, 131609457, 131627896, 131645106, 131645107, 131645127, 131645817, 131646053, 131629013, 131629052, 131629083, 131646855, 131647284, 131594201, 131629826, 131647664, 131647944, 131648333, 131648335, 131648337, 131594643, 131595112, 131611364, 131611378, 131612010, 131612012, 131630752, 131650666, 131651456, 131612342, 131612694, 131613007, 131613008, 131613444, 131631741, 131652008, 131652066, 131652262, 131614214, 131614251, 131614702, 131615396, 131632520, 131633213, 131652316, 131596692, 131598558, 131653591, 131599529, 131599629, 131599802, 131600128, 131617137, 131617169, 131617449, 131617454, 131617455, 131635453, 131653943, 131636282, 131655552, 131655553, 131601593, 131601604, 131601611, 131601741, 131619930, 131638025, 131656062, 131656166, 131602641, 131620816, 131621053, 131621389, 131621502, 131638542, 131638544, 131638545, 131638546, 131638549, 131638895, 131621876, 131622420, 131622421, 131622422, 131622424, 131622468, 131622469, 131622470, 131622471, 131622477, 131622478, 131640112, 131640113, 131640114, 131640370, 131640465, 131640466, 131640467, 131640471, 131640479; peroxiredoxin 6: 131603028.
* Coniferyl alcohol => 5-Hydroxyconiferyl alcohol. Coniferyl alcohol + NADPH + H+ + Oxygen <=> 5-Hydroxyconiferyl alcohol + NADP+ + H2O (R06573, EC 1.14.13.-). Catalysed by ferulate-5-hydroxylase: 131607098, 131652033, 131640564.
* 5-Hydroxyconiferyl alcohol => Sinapyl alcohol. 5-Hydroxyconiferyl alcohol + S-Adenosyl-L-methionine <=> Sinapyl alcohol + S-Adenosyl-L-homocysteine (R06577, EC 2.1.1.68). Catalysed by caffeic acid 3-O-methyltransferase / acetylserotonin O-methyltransferase / flavone 3'-O-methyltransferase: 131661230, 131645931, 131645933, 131645955, 131610788, 131650899, 131615633.
* Sinapyl alcohol => Syringin. UDP-glucose + Sinapyl alcohol <=> UDP + Syringin (R03605, EC 2.4.1.111). Catalysed by coniferyl-alcohol glucosyltransferase: 131646802, 131646803.
* Sinapyl alcohol <=> Syringyl lignin (R03919, EC 1.11.1.7). Catalysed by peroxidase: 131604079, 131604083, 131623380, 131640759, 131641711, 131661177, 131661178, 131661179, 131661227, 131606372, 131606373, 131606374, 131606375, 131624717, 131624718, 131624729, 131642234, 131642836, 131606729, 131606732, 131606794, 131607120, 131607121, 131607124, 131607125, 131607126, 131625048, 131625334, 131625339, 131625691, 131625692, 131625694, 131625697, 131625722, 131625723, 131625724, 131625725, 131643524, 131643907, 131643963, 131608521, 131608825, 131626275, 131626282, 131627005, 131627058, 131609457, 131627896, 131645106, 131645107, 131645127, 131645817, 131646053, 131629013, 131629052, 131629083, 131646855, 131647284, 131594201, 131629826, 131647664, 131647944, 131648333, 131648335, 131648337, 131594643, 131595112, 131611364, 131611378, 131612010, 131612012, 131630752, 131650666, 131651456, 131612342, 131612694, 131613007, 131613008, 131613444, 131631741, 131652008, 131652066, 131652262, 131614214, 131614251, 131614702, 131615396, 131632520, 131633213, 131652316, 131596692, 131598558, 131653591, 131599529, 131599629, 131599802, 131600128, 131617137, 131617169, 131617449, 131617454, 131617455, 131635453, 131653943, 131636282, 131655552, 131655553, 131601593, 131601604, 131601611, 131601741, 131619930, 131638025, 131656062, 131656166, 131602641, 131620816, 131621053, 131621389, 131621502, 131638542, 131638544, 131638545, 131638546, 131638549, 131638895, 131621876, 131622420, 131622421, 131622422, 131622424, 131622468, 131622469, 131622470, 131622471, 131622477, 131622478, 131640112, 131640113, 131640114, 131640370, 131640465, 131640466, 131640467, 131640471, 131640479; peroxiredoxin 6: 131603028.
* 5-Hydroxyconiferyl alcohol <=> 5-Hydroxy-guaiacyl lignin (R07443, EC 1.11.1.7). Catalysed by peroxidase: 131604079, 131604083, 131623380, 131640759, 131641711, 131661177, 131661178, 131661179, 131661227, 131606372, 131606373, 131606374, 131606375, 131624717, 131624718, 131624729, 131642234, 131642836, 131606729, 131606732, 131606794, 131607120, 131607121, 131607124, 131607125, 131607126, 131625048, 131625334, 131625339, 131625691, 131625692, 131625694, 131625697, 131625722, 131625723, 131625724, 131625725, 131643524, 131643907, 131643963, 131608521, 131608825, 131626275, 131626282, 131627005, 131627058, 131609457, 131627896, 131645106, 131645107, 131645127, 131645817, 131646053, 131629013, 131629052, 131629083, 131646855, 131647284, 131594201, 131629826, 131647664, 131647944, 131648333, 131648335, 131648337, 131594643, 131595112, 131611364, 131611378, 131612010, 131612012, 131630752, 131650666, 131651456, 131612342, 131612694, 131613007, 131613008, 131613444, 131631741, 131652008, 131652066, 131652262, 131614214, 131614251, 131614702, 131615396, 131632520, 131633213, 131652316, 131596692, 131598558, 131653591, 131599529, 131599629, 131599802, 131600128, 131617137, 131617169, 131617449, 131617454, 131617455, 131635453, 131653943, 131636282, 131655552, 131655553, 131601593, 131601604, 131601611, 131601741, 131619930, 131638025, 131656062, 131656166, 131602641, 131620816, 131621053, 131621389, 131621502, 131638542, 131638544, 131638545, 131638546, 131638549, 131638895, 131621876, 131622420, 131622421, 131622422, 131622424, 131622468, 131622469, 131622470, 131622471, 131622477, 131622478, 131640112, 131640113, 131640114, 131640370, 131640465, 131640466, 131640467, 131640471, 131640479; peroxiredoxin 6: 131603028.
* Caffeic aldehyde => Coniferyl aldehyde. Caffeic aldehyde + S-Adenosyl-L-methionine <=> Coniferyl aldehyde + S-Adenosyl-L-homocysteine (R06574, EC 2.1.1.68). Catalysed by caffeic acid 3-O-methyltransferase / acetylserotonin O-methyltransferase / flavone 3'-O-methyltransferase: 131661230, 131645931, 131645933, 131645955, 131610788, 131650899, 131615633.
* Coniferyl aldehyde => Ferulate. Coniferyl aldehyde + H2O + NAD+ <=> Ferulate + NADH + H+ (R05700, EC 1.2.1.68). Catalysed by coniferyl-aldehyde dehydrogenase: 131603876, 131603877, 131594304, 131613996, 131598703.
* Ferulate => Feruloyl-CoA. ATP + Ferulate + CoA <=> AMP + Diphosphate + Feruloyl-CoA (R02194, EC 6.2.1.12). Catalysed by 4-coumarate--CoA ligase: 131623964, 131662073, 131607182, 131609069, 131628355, 131652548, 131653860, 131654001, 131601042, 131637055, 131621448, 131638797, 131658741.
* 5-Hydroxyferuloyl-CoA => 5-Hydroxyconiferaldehyde. 5-Hydroxyferuloyl-CoA + NADPH + H+ <=> 5-Hydroxyconiferaldehyde + CoA + NADP+ (R06569, EC 1.2.1.44). Catalysed by cinnamoyl-CoA reductase: 131606100, 131633051, 131654035.
* 5-Hydroxyconiferaldehyde => 5-Hydroxyconiferyl alcohol. 5-Hydroxyconiferaldehyde + NADPH + H+ <=> 5-Hydroxyconiferyl alcohol + NADP+ (R06570, EC 1.1.1.195). Catalysed by cinnamyl-alcohol dehydrogenase: 131624864, 131643341, 131607588, 131594223, 131602820; cinnamyl-alcohol dehydrogenase: 131595323, 131638234, 131638240, 131603085, 131603087.
* 5-Hydroxyferuloyl-CoA => Sinapoyl-CoA. 5-Hydroxyferuloyl-CoA + S-Adenosyl-L-methionine <=> Sinapoyl-CoA + S-Adenosyl-L-homocysteine (R06578, EC 2.1.1.104). Catalysed by caffeoyl-CoA O-methyltransferase: 131603783, 131607412, 131607526, 131607555, 131607568, 131607603, 131607734, 131598665, 131618201, 131636804, 131639364, 131639373, 131639385, 131639394, 131639405, 131639422, 131639444, 131639454.
* Sinapoyl-CoA => Sinapoyl aldehyde. Sinapoyl aldehyde + CoA + NADP+ <=> Sinapoyl-CoA + NADPH + H+ (R02220, EC 1.2.1.44). Catalysed by cinnamoyl-CoA reductase: 131606100, 131633051, 131654035.
* Sinapoyl aldehyde => Sinapate. Sinapoyl aldehyde + NAD+ + H2O <=> Sinapate + NADH + H+ (R07441, EC 1.2.1.68). Catalysed by coniferyl-aldehyde dehydrogenase: 131603876, 131603877, 131594304, 131613996, 131598703.
* Sinapate => Sinapoyl-CoA. ATP + Sinapate + CoA <=> AMP + Diphosphate + Sinapoyl-CoA (R02221, EC 6.2.1.12). Catalysed by 4-coumarate--CoA ligase: 131623964, 131662073, 131607182, 131609069, 131628355, 131652548, 131653860, 131654001, 131601042, 131637055, 131621448, 131638797, 131658741.
* Sinapoyl aldehyde => Sinapate. Sinapoyl aldehyde + NADP+ + H2O <=> Sinapate + NADPH + H+ (R07442, EC 1.2.1.68). Catalysed by coniferyl-aldehyde dehydrogenase: 131603876, 131603877, 131594304, 131613996, 131598703.
* Ferulate => 5-Hydroxyferulic acid. Ferulate + NADPH + H+ + Oxygen <=> 5-Hydroxyferulic acid + NADP+ + H2O (R07440, EC 1.14.13.-). Catalysed by ferulate-5-hydroxylase: 131607098, 131652033, 131640564.
* 5-Hydroxyferulic acid => Sinapate. S-Adenosyl-L-methionine + 5-Hydroxyferulic acid <=> S-Adenosyl-L-homocysteine + Sinapate (R02379, EC 2.1.1.68). Catalysed by caffeic acid 3-O-methyltransferase / acetylserotonin O-methyltransferase / flavone 3'-O-methyltransferase: 131661230, 131645931, 131645933, 131645955, 131610788, 131650899, 131615633.
* 5-Hydroxyferulic acid => 5-Hydroxyferuloyl-CoA. 5-Hydroxyferulic acid + CoA + ATP <=> 5-Hydroxyferuloyl-CoA + AMP + Diphosphate (R06583, EC 6.2.1.12). Catalysed by 4-coumarate--CoA ligase: 131623964, 131662073, 131607182, 131609069, 131628355, 131652548, 131653860, 131654001, 131601042, 131637055, 131621448, 131638797, 131658741.
* Coniferyl aldehyde => Ferulate. Coniferyl aldehyde + H2O + NADP+ <=> Ferulate + NADPH + H+ (R05701, EC 1.2.1.68). Catalysed by coniferyl-aldehyde dehydrogenase: 131603876, 131603877, 131594304, 131613996, 131598703.
* Caffeate => Caffeoyl-CoA. ATP + Caffeate + CoA <=> AMP + Diphosphate + Caffeoyl-CoA (R01943, EC 6.2.1.12). Catalysed by 4-coumarate--CoA ligase: 131623964, 131662073, 131607182, 131609069, 131628355, 131652548, 131653860, 131654001, 131601042, 131637055, 131621448, 131638797, 131658741.
* Caffeate => Ferulate. S-Adenosyl-L-methionine + Caffeate <=> S-Adenosyl-L-homocysteine + Ferulate (R03366, EC 2.1.1.68). Catalysed by caffeic acid 3-O-methyltransferase / acetylserotonin O-methyltransferase / flavone 3'-O-methyltransferase: 131661230, 131645931, 131645933, 131645955, 131610788, 131650899, 131615633.
* 4-Coumaryl alcohol => 4-Hydroxycinnamyl alcohol 4-D-glucoside. UDP-glucose + 4-Coumaryl alcohol <=> UDP + 4-Hydroxycinnamyl alcohol 4-D-glucoside (R04005, EC 2.4.1.111). Catalysed by coniferyl-alcohol glucosyltransferase: 131646802, 131646803.
* 4-Coumaryl alcohol <=> p-Hydroxyphenyl lignin (R04007, EC 1.11.1.7). Catalysed by peroxidase: 131604079, 131604083, 131623380, 131640759, 131641711, 131661177, 131661178, 131661179, 131661227, 131606372, 131606373, 131606374, 131606375, 131624717, 131624718, 131624729, 131642234, 131642836, 131606729, 131606732, 131606794, 131607120, 131607121, 131607124, 131607125, 131607126, 131625048, 131625334, 131625339, 131625691, 131625692, 131625694, 131625697, 131625722, 131625723, 131625724, 131625725, 131643524, 131643907, 131643963, 131608521, 131608825, 131626275, 131626282, 131627005, 131627058, 131609457, 131627896, 131645106, 131645107, 131645127, 131645817, 131646053, 131629013, 131629052, 131629083, 131646855, 131647284, 131594201, 131629826, 131647664, 131647944, 131648333, 131648335, 131648337, 131594643, 131595112, 131611364, 131611378, 131612010, 131612012, 131630752, 131650666, 131651456, 131612342, 131612694, 131613007, 131613008, 131613444, 131631741, 131652008, 131652066, 131652262, 131614214, 131614251, 131614702, 131615396, 131632520, 131633213, 131652316, 131596692, 131598558, 131653591, 131599529, 131599629, 131599802, 131600128, 131617137, 131617169, 131617449, 131617454, 131617455, 131635453, 131653943, 131636282, 131655552, 131655553, 131601593, 131601604, 131601611, 131601741, 131619930, 131638025, 131656062, 131656166, 131602641, 131620816, 131621053, 131621389, 131621502, 131638542, 131638544, 131638545, 131638546, 131638549, 131638895, 131621876, 131622420, 131622421, 131622422, 131622424, 131622468, 131622469, 131622470, 131622471, 131622477, 131622478, 131640112, 131640113, 131640114, 131640370, 131640465, 131640466, 131640467, 131640471, 131640479; peroxiredoxin 6: 131603028.
* 5-O-Caffeoylshikimic acid => Caffeate. 5-O-Caffeoylshikimic acid + H2O <=> Caffeate + Shikimate (R10701, EC 3.1.1.-). Catalysed by caffeoylshikimate esterase: 131624304, 131608751, 131628828, 131629038, 131647437, 131594344, 131610827, 131629632, 131649072, 131649584.

Compounds on the reference map, across all species:
L-Phenylalanine; L-Tyrosine; p-Coumaroyl-CoA; Spermidine; Caffeoyl-CoA; Feruloyl-CoA; Sinapoyl-CoA; trans-Cinnamate; Sinapate; Cinnamoyl-CoA; Coniferyl alcohol; Coniferin; 4-Coumarate; Chlorogenate; Cinnamaldehyde; Sinapine; 1-O-Sinapoyl-beta-D-glucose; Caffeate; Ferulate; Syringin; Sinapyl alcohol; 4-Coumaryl alcohol; Coniferyl aldehyde; Sinapoyl malate; 4-Coumaroylshikimate; 3-(2-Carboxyethenyl)-cis,cis-muconate; 4-Hydroxycinnamyl aldehyde; Sinapoyl aldehyde; 5-Hydroxyferulic acid; 4-Hydroxystyrene; 4-Hydroxycinnamyl alcohol 4-D-glucoside; 4-Vinylcatechol; Anethole; 5-O-Caffeoylshikimic acid; Estragole; Eugenol; Methyleugenol; Isoeugenol; Methylisoeugenol; Caffeic aldehyde; 5-Hydroxyferuloyl-CoA; 5-Hydroxyconiferaldehyde; 5-Hydroxyconiferyl alcohol; Caffeyl alcohol; p-Coumaroyl quinic acid; p-Hydroxyphenyl lignin; Guaiacyl lignin; Syringyl lignin; 5-Hydroxy-guaiacyl lignin; Chavicol; N1,N5,N10-Tricoumaroyl spermidine; N1,N5,N10-Tricaffeoyl spermidine; N1,N5,N10-Triferuloyl spermidine; N1,N5,N10-Tri(hydroxyferuloyl) spermidine; N1,N5-Di(hydroxyferuloyl)-N10-sinapoyl spermidine; Coniferyl acetate; Isochavicol; Coumaryl acetate

Modules complete in this genome:
* Flavanone biosynthesis, phenylalanine => naringenin (M00137)
* Monolignol biosynthesis, phenylalanine/tyrosine => monolignol (M00039)

Related pathways:
* Ubiquinone and other terpenoid-quinone biosynthesis; Phenylalanine, tyrosine and tryptophan biosynthesis; Flavonoid biosynthesis; Stilbenoid, diarylheptanoid and gingerol biosynthesis
